MapMan bin: Carbohydrate metabolism > nucleotide sugar biosynthesis > UDP-L-arabinose biosynthesis
Species: Marchantia polymorpha
Database: MapMan bin assignment (PLAZA 5.0)
Identifier: 3.13.7
Parent bin: Carbohydrate metabolism > nucleotide sugar biosynthesis
Child terms with annotated genes: Carbohydrate metabolism > nucleotide sugar biosynthesis > UDP-L-arabinose biosynthesis > UDP-D-xylose 4-epimerase (3); Carbohydrate metabolism > nucleotide sugar biosynthesis > UDP-L-arabinose biosynthesis > salvage biosynthesis (1); Carbohydrate metabolism > nucleotide sugar biosynthesis > UDP-L-arabinose biosynthesis > UDP-L-arabinose mutase (2)

Carbohydrate metabolism > nucleotide sugar biosynthesis > UDP-L-arabinose biosynthesis > UDP-D-xylose 4-epimerase (3):
- Mapoly0033s0059
- Mapoly0012s0160
- Mapoly0067s0060

Carbohydrate metabolism > nucleotide sugar biosynthesis > UDP-L-arabinose biosynthesis > salvage biosynthesis (1):
Mapoly0043s0024

Carbohydrate metabolism > nucleotide sugar biosynthesis > UDP-L-arabinose biosynthesis > UDP-L-arabinose mutase (2):
- Mapoly0023s0046
- Mapoly0023s0047
